Organism: Lolium perenne
Source: MapMan bin assignment (PLAZA 5.0)

Genes assigned to this bin (1):
- V3.Lp_chr1_0G16020

MapMan bin: Protein homeostasis > ubiquitin-proteasome system > N-degron pathways > Arg/N-degron pathway > N-terminal modification > arginyl-tRNA-protein transferase (ATE)
Identifier: 19.2.1.2.1.2
Parent bin: Protein homeostasis > ubiquitin-proteasome system > N-degron pathways > Arg/N-degron pathway > N-terminal modification
